Organism: Mus musculus (translated from human by orthology)
Evidence: text mining, prediction, high-throughput screens or automatic expansion of pathway diagrams; not curated as such by hand

Text-mined or predicted regulation:
Transcription factors without a cited paper, each regulates transcription of [this gene product]: Ctcf, E2f4 [PAZAR, DoRothEA confidence D]; Ets1, Myc, Six5 [ENCODE-proximal]; Thap11 [ReMap, DoRothEA confidence D]

Target: Lamtor2
Identifier: Q9JHS3
Protein name: Ragulator complex protein LAMTOR2